A KEGG organism pathway
Organism: Chenopodium quinoa (quinoa) (Eukaryotes > Plants > Eudicots > Goosefoot family)
Derived from the reference map by orthology, which does not show that the pathway is active here.
Only part of this genome's gene assignments is listed here.

Reaction sequence 1
(1) alpha-D-Glucose => alpha-D-Glucose 6-phosphate. ATP + alpha-D-Glucose <=> ADP + alpha-D-Glucose 6-phosphate (R01786, EC 2.7.1.1). Catalysed by hexokinase: 110686362, 110688727, 110690932, 110707684, 110715383, 110715552, 110717167, 110729878, 110729879, 110729881, 110736264.
(2) alpha-D-Glucose 6-phosphate <=> D-Glucose 1-phosphate. D-Glucose 1-phosphate <=> alpha-D-Glucose 6-phosphate (R00959, EC 5.4.2.2). Catalysed by phosphoglucomutase: 110694404, 110697142, 110699943, 110729741.
(3) D-Glucose 1-phosphate <=> UDP-glucose. UTP + D-Glucose 1-phosphate <=> Diphosphate + UDP-glucose (R00289, EC 2.7.7.64, 2.7.7.9). Catalysed by UTP--glucose-1-phosphate uridylyltransferase: 110681806, 110708270; UDP-sugar pyrophosphorylase: 110725744.

Reaction sequence 2 (genes listed for only part of it)
(1) D-Fructose 6-phosphate => D-Glucosamine 6-phosphate. L-Glutamine + D-Fructose 6-phosphate <=> L-Glutamate + D-Glucosamine 6-phosphate (R00768, EC 2.6.1.16). Catalysed by glutamine---fructose-6-phosphate transaminase (isomerizing): 110702918, 110705713.
(2) D-Glucosamine 6-phosphate => N-Acetyl-D-glucosamine 6-phosphate. Acetyl-CoA + D-Glucosamine 6-phosphate <=> CoA + N-Acetyl-D-glucosamine 6-phosphate (R02058, EC 2.3.1.4). Catalysed by glucosamine-phosphate N-acetyltransferase: 110695719, 110729464.
(3) N-Acetyl-D-glucosamine 6-phosphate <=> N-Acetyl-alpha-D-glucosamine 1-phosphate (R08193, EC 5.4.2.3). Catalysed by phosphoacetylglucosamine mutase: 110730236, 110732480.
(4) N-Acetyl-alpha-D-glucosamine 1-phosphate => UDP-N-acetyl-alpha-D-glucosamine. Reaction R00416.

Reaction sequence 3
(1) D-Mannose => D-Mannose 6-phosphate. ATP + D-Mannose <=> ADP + D-Mannose 6-phosphate (R01326, EC 2.7.1.1). Catalysed by hexokinase: 110686362, 110688727, 110690932, 110707684, 110715383, 110715552, 110717167, 110729878, 110729879, 110729881, 110736264.
(2) D-Mannose 6-phosphate <=> D-Mannose 1-phosphate (R01818, EC 5.4.2.8). Catalysed by phosphomannomutase: 110703619, 110721662.
(3) D-Mannose 1-phosphate <=> GDP-mannose. GTP + D-Mannose 1-phosphate <=> Diphosphate + GDP-mannose (R00885, EC 2.7.7.13). Catalysed by mannose-1-phosphate guanylyltransferase: 110684713, 110686718, 110700463, 110715308, 110722297, 110724889, 110733338.

Reaction sequence 4
(1) L-Arabinose => beta-L-Arabinose 1-phosphate. ATP + L-Arabinose <=> ADP + beta-L-Arabinose 1-phosphate (R01754, EC 2.7.1.46). Catalysed by L-arabinokinase: 110710456.
(2) beta-L-Arabinose 1-phosphate <=> UDP-L-arabinose. UTP + beta-L-Arabinose 1-phosphate <=> Diphosphate + UDP-L-arabinose (R03077, EC 2.7.7.64). Catalysed by UDP-sugar pyrophosphorylase: 110725744.

Reaction sequence 5 (genes listed for only part of it)
(1) UDP-glucose => UDP-glucuronate. Reaction R00286.
(2) UDP-glucuronate => UDP-D-xylose. UDP-glucuronate <=> UDP-D-xylose + CO2 (R01384, EC 4.1.1.35). Catalysed by UDP-glucuronate decarboxylase: 110684093, 110711459.
(3) UDP-D-xylose <=> UDP-L-arabinose. UDP-L-arabinose <=> UDP-D-xylose (R01473, EC 5.1.3.5). Catalysed by UDP-arabinose 4-epimerase: 110739883.

Reaction sequence 6
(1) myo-Inositol => D-Glucuronate. myo-Inositol + Oxygen <=> D-Glucuronate + H2O (R01184, EC 1.13.99.1). Catalysed by inositol oxygenase: 110690892.
(2) D-Glucuronate => D-Glucuronate 1-phosphate. ATP + D-Glucuronate <=> ADP + D-Glucuronate 1-phosphate (R01476, EC 2.7.1.43). Catalysed by glucuronokinase: 110728081.
(3) D-Glucuronate 1-phosphate <=> UDP-glucuronate. UTP + D-Glucuronate 1-phosphate <=> Diphosphate + UDP-glucuronate (R01381, EC 2.7.7.64). Catalysed by UDP-sugar pyrophosphorylase: 110725744.

Further reactions
  D-Fructose 6-phosphate <=> D-Mannose 6-phosphate. D-Mannose 6-phosphate <=> D-Fructose 6-phosphate (R00772, EC 5.3.1.8). Catalysed by mannose-6-phosphate isomerase: 110720393.
  UDP-glucuronate <=> UDP-D-galacturonate (R01385, EC 5.1.3.6). Catalysed by UDP-glucuronate 4-epimerase: 110714973, 110719366.
  Chitin => N-Acetyl-D-glucosamine. Chitin + H2O <=> N-Acetyl-D-glucosamine + Chitin (R01206, EC 3.2.1.14). Catalysed by chitinase: 110693914, 110693915, 110707668, 110717551, 110718117, 110738751, 110738760; basic endochitinase B: 110738787.
  D-Glucosamine => D-Glucosamine 6-phosphate. ATP + D-Glucosamine <=> ADP + D-Glucosamine 6-phosphate (R01961, EC 2.7.1.1). Catalysed by hexokinase: 110686362, 110688727, 110690932, 110707684, 110715383, 110715552, 110717167, 110729878, 110729879, 110729881, 110736264.
  Chitin => Chitobiose. Chitin + H2O <=> Chitobiose + Chitin (R02334, EC 3.2.1.14). Catalysed by chitinase: 110693914, 110693915, 110707668, 110717551, 110718117, 110738751, 110738760; basic endochitinase B: 110738787.
  Chitobiose => N-Acetyl-D-glucosamine. Chitobiose + H2O <=> 2 N-Acetyl-D-glucosamine (R00022, EC 3.2.1.52). Catalysed by hexosaminidase: 110701035, 110705660, 110736365.
  alpha-D-Glucose 6-phosphate <=> beta-D-Fructose 6-phosphate (R02740, EC 5.3.1.9). Catalysed by glucose-6-phosphate isomerase: 110692794, 110706679, 110709730, 110732694.
  alpha-D-Glucose 6-phosphate <=> D-Fructose 6-phosphate (R13199, EC 5.3.1.9). Catalysed by glucose-6-phosphate isomerase: 110692794, 110706679, 110709730, 110732694.
  D-Glucose 1-phosphate <=> ADP-glucose. ATP + D-Glucose 1-phosphate <=> Diphosphate + ADP-glucose (R00948, EC 2.7.7.27). Catalysed by glucose-1-phosphate adenylyltransferase: 110684791, 110698445, 110702210, 110705112, 110712021, 110717957, 110725941, 110738645, 110740313.
  UDP-glucose => UDP-6-sulfoquinovose. UDP-glucose + Sulfite <=> UDP-6-sulfoquinovose + H2O (R05775, EC 3.13.1.1). Catalysed by UDP-sulfoquinovose synthase: 110696977, 110728373.
  1,4-beta-D-Xylan => D-Xylose. D-Xylose + 1,4-beta-D-Xylan <=> 1,4-beta-D-Xylan + H2O (R01433, EC 3.2.1.37). Catalysed by xylan 1,4-beta-xylosidase: 110692168.
  UDP-L-arabinose <=> UDP-L-arabinofuranose (R09009, EC 5.4.99.30). Catalysed by reversibly glycosylated polypeptide / UDP-arabinopyranose mutase: 110703549, 110705783, 110722223.
  alpha-D-Galactose 1-phosphate <=> UDP-alpha-D-galactose. UTP + alpha-D-Galactose 1-phosphate <=> Diphosphate + UDP-alpha-D-galactose (R00502, EC 2.7.7.64). Catalysed by UDP-sugar pyrophosphorylase: 110725744.
  1-Phospho-alpha-D-galacturonate => D-Galacturonate. ATP + D-Galacturonate <=> ADP + 1-Phospho-alpha-D-galacturonate (R01980, EC 2.7.1.44). Catalysed by galacturonokinase: 110690865, 110692284.
  UDP-D-galacturonate => Pectin. n UDP-D-galacturonate <=> n UDP + Pectin (R05191, EC 2.4.1.43). Catalysed by alpha-1,4-galacturonosyltransferase: 110685225, 110687772, 110691970, 110703170, 110705735, 110714624, 110722237, 110726921, 110728939, 110734200, 110734407.
  D-Fructose => D-Fructose 6-phosphate. ATP + D-Fructose <=> ADP + D-Fructose 6-phosphate (R00760, EC 2.7.1.1, 2.7.1.4). Catalysed by hexokinase: 110686362, 110688727, 110690932, 110707684, 110715383, 110715552, 110717167, 110729878, 110729879, 110729881, 110736264; fructokinase: 110687579, 110697143, 110703440, 110703632, 110717401, 110718125, 110720321, 110729740, 110738799.
  alpha-D-Xylose 1-phosphate <=> UDP-D-xylose. UTP + alpha-D-Xylose 1-phosphate <=> Diphosphate + UDP-D-xylose (R01471, EC 2.7.7.64). Catalysed by UDP-sugar pyrophosphorylase: 110725744.

Name of this pathway: Amino sugar and nucleotide sugar metabolism - Chenopodium quinoa (quinoa)
KEGG pathway cqi00520
Class: Metabolism > Glycan biosynthesis and metabolism

Modules complete in this genome
  UDP-Glc biosynthesis, Glc => UDP-Glc (M00549)
  UDP-GlcNAc biosynthesis, eukaryotes, Fru-6P => UDP-GlcNAc (M00892)
  UDP-L-Ara biosynthesis, L-Ala => UDP-L-Ala (M00998)
  UDP-Xyl/L-Ara biosynthesis, UDP-Glc => UDP-Xyl => UDP-L-Ala (M00997)
  UDP-GlcA/GalA biosynthesis, UDP-Glc => UDP-GlcA => UDP-GalA (M00999)
  UDP-GlcA biosynthesis, myo-inositol => GlcA => UDP-GlcA (M00994)
  GDP-Man biosynthesis, Man => GDP-Man (M01015)
  GDP-Man biosynthesis, Fru-6P => GDP-Man (M01000)
